L-leucine degradation III in Roseitalea porphyridii
Subsystem of Roseitalea-porphyridii (paromita98/RECONSTRUCTION-OF-GENOME-SCALE-METABOLIC-MODEL), a genome-scale metabolic model of Roseitalea porphyridii. It holds 21 reactions and 3 genes.

- NAD + Ethanol <-> H+ + NADH + Acetaldehyde in the cytosol. Ethanol:NAD+ oxidoreductase (EC 1.1.1.1), encoded by NZ_CP036532_1_1157772_1158878.
- NAD + Glycerol <-> H+ + NADH + D-Glyceraldehyde in the cytosol. Glycerol:NAD+ oxidoreductase (EC 1.1.1.1), encoded by NZ_CP036532_1_1157772_1158878.
- 2-Oxoglutarate + L-Leucine <-> L-Glutamate + 4MOP in the cytosol. L-Leucine:2-oxoglutarate aminotransferase (EC 2.6.1.42), encoded by NZ_CP036532_1_2808975_2808109.
- 2-Oxoglutarate + L-Valine <-> L-Glutamate + 3-Methyl-2-oxobutanoate in the cytosol. L-Valine:2-oxoglutarate aminotransferase (EC 2.6.1.42), encoded by NZ_CP036532_1_2808975_2808109.
- 2-Oxoglutarate + L-Isoleucine <-> L-Glutamate + 3MOP in the cytosol. L-Isoleucine:2-oxoglutarate aminotransferase (EC 2.6.1.42), encoded by NZ_CP036532_1_2808975_2808109.
- H+ + 3MOP -> CO2 + 2-Methylbutanal in the cytosol. (3S)-3-Methyl-2-oxopentanoate carboxy-lyase (EC 4.1.1.72), no gene assigned.
- NAD + Retinol <-> H+ + NADH + Retinal in the cytosol. Retinol:NAD+ oxidoreductase (EC 1.1.1.105), encoded by NZ_CP036532_1_1157772_1158878 or NZ_CP036532_1_3197642_3196818.
- H+ + NADH + Propanal <-> NAD + Optal in the cytosol. Propane-1,3-diol:NAD+ 1-oxidoreductase (EC 1.1.1.1), encoded by NZ_CP036532_1_1157772_1158878.
- NAD + 2-phenylethanol <-> H+ + NADH + alpha-Tolualdehyde in the cytosol. Phenylethylalcohol:NAD+ oxidoreductase (EC 1.1.1.1), encoded by NZ_CP036532_1_1157772_1158878.
- NAD + Tyrosol <-> H+ + NADH + 4-Hydroxyphenylacetaldehyde in the cytosol. 4-Hydroxyphenylethanol:NAD+ oxidoreductase (EC 1.1.1.1), encoded by NZ_CP036532_1_1157772_1158878.
- NAD + 5beta-Cholestane-3alpha,7alpha,26-triol <-> H+ + NADH + 3alpha,7alpha-Dihydroxy-5beta-cholestan-26-al in the cytosol. rxn03282 (EC 1.1.1.1), encoded by NZ_CP036532_1_1157772_1158878.
- NAD + 3,4-Dihydroxyphenylethyleneglycol <-> H+ + NADH + 3,4-Dihydroxymandelaldehyde in the cytosol. 3,4-Dihydroxyphenylethyleneglycol:NAD+ oxidoreductase (EC 1.1.1.1), encoded by NZ_CP036532_1_1157772_1158878.
- NAD + Isoamyl alcohol <-> H+ + NADH + 3-Methylbutanal in the cytosol. 3-Methylbutanol:NAD(P) oxidoreductase (EC 1.1.1.1), encoded by NZ_CP036532_1_1157772_1158878.
- NAD + 1-Naphthalenemethanol <-> H+ + NADH + 1-Naphthaldehyde in the cytosol. 1-hydroxymethylnaphthalene:NAD+ oxidoreductase (EC 1.1.1.1), encoded by NZ_CP036532_1_1157772_1158878.
- NAD + (2-Naphthyl)methanol <-> H+ + NADH + 2-Naphthaldehyde in the cytosol. (2-naphthyl)methanol:NAD+ oxidoreductase (EC 1.1.1.1), encoded by NZ_CP036532_1_1157772_1158878.
- H+ + NADH + Chloral hydrate -> H2O + NAD + Trichloroethanol in the cytosol. Trichloroethanol:NAD+ oxidoreductase (EC 1.1.1.1), encoded by NZ_CP036532_1_1157772_1158878.
- H+ + NADH + Aldophosphamide <-> NAD + Alcophosphamide in the cytosol. alcophosphamide:NAD+ oxidoreductase (EC 1.1.1.1), encoded by NZ_CP036532_1_1157772_1158878.
- NAD + 2-Phenyl-1,3-propanediol monocarbamate <-> H+ + NADH + 3-Carbamoyl-2-phenylpropionaldehyde in the cytosol. 2-phenyl-1,3-propanediol monocarbamate:NAD+ oxidoreductase (EC 1.1.1.1), encoded by NZ_CP036532_1_1157772_1158878.
- NAD + 4-Hydroxy-5-phenyltetrahydro-1,3-oxazin-2-one <-> H+ + NADH + 5-Phenyl-1,3-oxazinane-2,4-dione in the cytosol. 4-hydroxy-5-phenyltetrahydro-1,3-oxazin-2-one:NAD+ oxidoreductase (EC 1.1.1.1), encoded by NZ_CP036532_1_1157772_1158878.
- NAD + trans-3-Chloro-2-propene-1-ol <-> H+ + NADH + 3-Chloroallyl aldehyde in the cytosol. trans-3-Chloro-2-propene-1-ol:NAD+ oxidoreductase (EC 1.1.1.1), encoded by NZ_CP036532_1_1157772_1158878.
- NAD + cis-3-Chloro-2-propene-1-ol <-> H+ + NADH + cis-3-Chloroallyl aldehyde in the cytosol. cis-3-Chloro-2-propene-1-ol:NAD+ oxidoreductase (EC 1.1.1.1), encoded by NZ_CP036532_1_1157772_1158878.